Organism: Legionella erythra. Proteins placed by automatic annotation (unreviewed entries).

Sub-pathway: menaquinol from 1,4-dihydroxy-2-naphthoate
Step 2 of 2: demethylmenaquinone methyltransferase (EC 2.1.1.163); 2-methoxy-6-polyprenyl-1,4-benzoquinol methylase (EC 2.1.1.201). Genes: ubiE (Lery_0748, A0A0W0TT12)
  a 2-demethylmenaquinol + S-adenosyl-L-methionine = a menaquinol + S-adenosyl-L-homocysteine + H(+) [RHEA:42640]
  a 2-methoxy-6-(all-trans-polyprenyl)benzene-1,4-diol + S-adenosyl-L-methionine = a 5-methoxy-2-methyl-3-(all-trans-polyprenyl)benzene-1,4-diol + S-adenosyl-L-homocysteine + H(+) [RHEA:28286]

Pathway: menaquinone biosynthesis (quinol/quinone metabolism) in Legionella erythra.
